EMBL GEMs Facklamia miroungae ATCC BAA 466: Transport, extracellular
Organism: Facklamia miroungae ATCC BAA 466
35 reactions and 12 genes.
The model file names no subsystems; reactions are grouped by the subsystem or pathway that their identifiers have in BiGG, VMH, KEGG or MetaCyc, so a group may be only a fragment of its pathway.

1. Acetoacetate transport via proton symport
   Acetoacetate [extracellular space] + H+ [extracellular space] <=> Acetoacetate [cytosol] + H+ [cytosol]

2. Acetaldehyde reversible transport
   Acetaldehyde [extracellular space] <=> Acetaldehyde [cytosol]
   Genes: none (spontaneous)

3. Acetate reversible transport via proton symport
   Acetate [extracellular space] + H+ [extracellular space] <=> Acetate [cytosol] + H+ [cytosol]

4. L alanine reversible transport via proton symport
   L-Alanine [extracellular space] + H+ [extracellular space] <=> L-Alanine [cytosol] + H+ [cytosol]
   Genes: WP_090290005.1 or WP_090290456.1 or WP_090290477.1

5. Alanine-Sodium symporter
   L-Alanine [extracellular space] + Sodium [extracellular space] => L-Alanine [cytosol] + Sodium [cytosol]
   Genes: WP_090290005.1

6. D arabinose reversible transport
   D Arabinose [extracellular space] <=> D Arabinose [cytosol]

7. L arganine reversible transport via proton symport
   L-Arginine [extracellular space] + H+ [extracellular space] => L-Arginine [cytosol] + H+ [cytosol]

8. Aspartate transport via proton symport (2 H)
   L-Aspartate [extracellular space] + 2 H+ [extracellular space] => L-Aspartate [cytosol] + 2 H+ [cytosol]

9. Butyrate transport via proton symport, reversible
   Butyrate (n-C4:0) [extracellular space] + H+ [extracellular space] <=> Butyrate (n-C4:0) [cytosol] + H+ [cytosol]

10. Benzoate transport (diffusion)
   Benzoate [extracellular space] <=> Benzoate [cytosol]
   Genes: none (spontaneous)

11. Choline transport via proton symport
   Choline [extracellular space] + H+ [extracellular space] <=> Choline [cytosol] + H+ [cytosol]

12. CO2 transporter via diffusion
   CO2 [extracellular space] <=> CO2 [cytosol]
   Genes: none (spontaneous)

13. M-diaminopimelic acid ABC transport
   ATP [cytosol] + H2O [cytosol] + Meso-2,6-Diaminoheptanedioate [extracellular space] => Meso-2,6-Diaminoheptanedioate [cytosol] + ADP [cytosol] + H+ [cytosol] + Phosphate [cytosol]

14. Deoxyribose transport via ABC system
   ATP [cytosol] + H2O [cytosol] + Deoxyribose [extracellular space] => ADP [cytosol] + H+ [cytosol] + Phosphate [cytosol] + Deoxyribose [cytosol]
   Genes: WP_090289136.1 and WP_090289137.1 and WP_090289138.1 and WP_090289139.1

15. Ethanolamine transport via diffusion  extracellular
   Ethanolamine [extracellular space] <=> Ethanolamine [cytosol]

16. Glycine reversible transport via proton symport
   Glycine [extracellular space] + H+ [extracellular space] <=> Glycine [cytosol] + H+ [cytosol]
   Genes: WP_090290005.1 or WP_090290456.1

17. Guanine reversible transport via proton symport
   Guanine [extracellular space] + H+ [extracellular space] => Guanine [cytosol] + H+ [cytosol]
   Genes: WP_090289213.1

18. H2O transport via diffusion
   H2O [extracellular space] <=> H2O [cytosol]
   Genes: none (spontaneous)

19. H2St
   Hydrogen sulfide [extracellular space] <=> Hydrogen sulfide [cytosol]
   Genes: none (spontaneous)

20. Hypoxanthine reversible transport via proton symport
   H+ [extracellular space] + Hypoxanthine [extracellular space] => H+ [cytosol] + Hypoxanthine [cytosol]
   Genes: WP_090289213.1

21. Indole transport via proton symport, reversible
   H+ [extracellular space] + Indole [extracellular space] <=> H+ [cytosol] + Indole [cytosol]

22. Potassium reversible transport  via proton symport
   H+ [extracellular space] + Potassium [extracellular space] => H+ [cytosol] + Potassium [cytosol]
   Genes: WP_090288909.1 or (WP_090288908.1 and WP_090288909.1)

23. L lactate reversible transport via proton symport
   H+ [extracellular space] + L-Lactate [extracellular space] <=> H+ [cytosol] + L-Lactate [cytosol]
   Genes: WP_090289450.1

24. LYStiDF
   L-Lysine [extracellular space] <=> L-Lysine [cytosol]

25. Nicotinic acid transport
   Nicotinate [extracellular space] => Nicotinate [cytosol]

26. Sodium proton antiporter  HNA is 11
   Sodium [cytosol] + H+ [extracellular space] => H+ [cytosol] + Sodium [extracellular space]
   Genes: WP_090289830.1

27. Ammonia reversible transport
   Ammonium [extracellular space] <=> Ammonium [cytosol]
   Genes: none (spontaneous)

28. NMN permease
   NMN [extracellular space] => NMN [cytosol]

29. O2 transport  diffusion
   O2 [extracellular space] <=> O2 [cytosol]
   Genes: none (spontaneous)

30. Pantothenate reversible transport via proton symport
   H+ [extracellular space] + (R)-Pantothenate [extracellular space] <=> H+ [cytosol] + (R)-Pantothenate [cytosol]

31. Putrescine/ornithine antiporter
   Ornithine [cytosol] + Putrescine [extracellular space] <=> Putrescine [cytosol] + Ornithine [extracellular space]

32. Pyruvate transport in via proton symport
   H+ [extracellular space] + Pyruvate [extracellular space] <=> H+ [cytosol] + Pyruvate [cytosol]
   Genes: WP_090289450.1

33. Spermidine transport out via proton antiport
   Spermidine [cytosol] + H+ [extracellular space] => H+ [cytosol] + Spermidine [extracellular space]

34. Thiamine transport in via proton symport
   H+ [extracellular space] + Thiamin [extracellular space] => H+ [cytosol] + Thiamin [cytosol]

35. Urea transport via facilitate diffusion
   Urea [extracellular space] <=> Urea [cytosol]

Genes: WP_090290005.1, WP_090290456.1, WP_090290477.1, WP_090289136.1, WP_090289137.1, WP_090289138.1, WP_090289139.1, WP_090289213.1, WP_090288909.1, WP_090288908.1, WP_090289450.1, WP_090289830.1